L-arginine degradation via ADI pathway in Aeromonas sobria

Class: Amino-acid degradation. Proteins placed by automatic annotation (unreviewed entries).

Sub-pathway: carbamoyl phosphate from L-arginine
Step 1 of 2: arginine deiminase (EC 3.5.3.6). Genes: arcA (CJP16_01655, A0A2N3IXM2)
  L-arginine + H2O = L-citrulline + NH4(+) [RHEA:19597]
